Regulon: Pavir.3KG465900 targets
Species: Panicum virgatum
Database: PlantRegMap
Method: promoter motif matches that lie in conserved elements or pass the FunTFBS conservation filter

Targets with a functional binding site (FunTFBS) (58):
Pavir.9NG194800, Pavir.J763300, Pavir.2KG433900, Pavir.4KG227000, Pavir.9NG531600, Pavir.6KG409300, Pavir.3KG373300, Pavir.1NG001700, Pavir.4NG345800, Pavir.1NG126200, Pavir.J763200, Pavir.9NG360000, Pavir.3KG051600, Pavir.3NG052500, Pavir.8KG243500, Pavir.8NG177100, Pavir.2NG236200, Pavir.6KG074500, Pavir.9KG273500, Pavir.5KG012200, Pavir.6NG279100, Pavir.3KG095200, Pavir.2KG593400, Pavir.9KG009800, Pavir.1KG039800,
Pavir.5KG031200, Pavir.9NG527300, Pavir.9NG394400, Pavir.7KG402500, Pavir.9NG523500, Pavir.2KG539900, Pavir.8KG332600, Pavir.1KG181500, Pavir.1NG015000, Pavir.9KG079800, Pavir.2NG600800, Pavir.J486300, Pavir.8KG301200, Pavir.9NG635300, Pavir.2KG371200, Pavir.9NG402500, Pavir.4NG280400, Pavir.4NG030100, Pavir.6KG309100, Pavir.6NG087600, Pavir.9NG268900, Pavir.1KG055800, Pavir.6NG193200, Pavir.8KG103400, Pavir.2NG147200,
Pavir.4KG199800, Pavir.3KG031800, Pavir.9KG009900, Pavir.4NG131200, Pavir.6KG409400, Pavir.8KG186300, Pavir.9KG345200, Pavir.5KG280200

Targets with a motif in a conserved element (156):
Pavir.1KG001200, Pavir.1KG192100, Pavir.1KG241100, Pavir.1KG285100, Pavir.1KG312000, Pavir.1KG415100, Pavir.1KG446000, Pavir.1KG469100, Pavir.1KG500500, Pavir.1KG506300, Pavir.1KG521000, Pavir.1NG021200, Pavir.1NG211500, Pavir.1NG277300, Pavir.1NG376800, Pavir.1NG409000, Pavir.1NG431800, Pavir.1NG432700, Pavir.1NG442000, Pavir.1NG492100, Pavir.1NG532800, Pavir.2KG113700, Pavir.2KG119700, Pavir.2KG214600, Pavir.2KG220400,
Pavir.2KG228900, Pavir.2KG268900, Pavir.2KG380000, Pavir.2KG401500, Pavir.2KG462800, Pavir.2KG470800, Pavir.2KG478100, Pavir.2NG006500, Pavir.2NG029800, Pavir.2NG205700, Pavir.2NG314200, Pavir.2NG377400, Pavir.2NG523100, Pavir.2NG558800, Pavir.3KG034400, Pavir.3KG037100, Pavir.3KG059900, Pavir.3KG086700, Pavir.3KG107200, Pavir.3KG131000, Pavir.3KG288800, Pavir.3KG310900, Pavir.3KG363400, Pavir.3KG394100, Pavir.3KG481600,
Pavir.3KG487100, Pavir.3KG487200, Pavir.3KG502500, Pavir.3KG539100, Pavir.3NG068500, Pavir.3NG117700, Pavir.3NG200200, Pavir.3NG227000, Pavir.3NG278600, Pavir.4KG010100, Pavir.4KG026500, Pavir.4KG115000, Pavir.4KG184500, Pavir.4KG248000, Pavir.4KG258100, Pavir.4KG274700, Pavir.4KG303700, Pavir.4KG309800, Pavir.4NG089500, Pavir.4NG191400, Pavir.4NG327700, Pavir.4NG328600, Pavir.4NG328700, Pavir.5KG062500, Pavir.5KG130500,
Pavir.5KG254900, Pavir.5KG330900, Pavir.5KG351800, Pavir.5KG387700, Pavir.5KG415300, Pavir.5KG464100, Pavir.5KG479400, Pavir.5KG509100, Pavir.5KG534800, Pavir.5KG586000, Pavir.5KG636300, Pavir.5KG743700, Pavir.5NG062100, Pavir.5NG158900, Pavir.5NG239900, Pavir.5NG343100, Pavir.5NG395900, Pavir.5NG517900, Pavir.5NG552900, Pavir.5NG631900, Pavir.6KG028800, Pavir.6KG063000, Pavir.6KG103900, Pavir.6KG360900, Pavir.6KG403900,
Pavir.6NG072200, Pavir.6NG259900, Pavir.6NG283400, Pavir.6NG303800, Pavir.6NG309500, Pavir.7KG044800, Pavir.7KG100500, Pavir.7KG208600, Pavir.7KG220200, Pavir.7KG253600, Pavir.7KG346800, Pavir.7KG413000, Pavir.7NG051600, Pavir.7NG086100, Pavir.7NG177000, Pavir.7NG219000, Pavir.7NG220300, Pavir.7NG317500, Pavir.7NG375800, Pavir.7NG446400, Pavir.8KG372100, Pavir.8KG373100, Pavir.8NG052600, Pavir.9KG264200, Pavir.9KG400600,
Pavir.9KG471100, Pavir.9KG479600, Pavir.9KG554800, Pavir.9NG049700, Pavir.9NG049800, Pavir.9NG051300, Pavir.9NG055800, Pavir.9NG065300, Pavir.9NG095100, Pavir.9NG095200, Pavir.9NG195300, Pavir.9NG200600, Pavir.9NG420600, Pavir.9NG438800, Pavir.9NG447800, Pavir.9NG463500, Pavir.9NG472300, Pavir.9NG498600, Pavir.9NG512200, Pavir.9NG514200, Pavir.9NG541100, Pavir.9NG653200, Pavir.9NG653300, Pavir.9NG665100, Pavir.9NG673200,
Pavir.9NG708500, Pavir.9NG746300, Pavir.J133300, Pavir.J266800, Pavir.J428200, Pavir.J586100
